D-ribose degradation in Colletotrichum sojae

Class: Carbohydrate metabolism. Proteins placed by automatic annotation (unreviewed entries).

Sub-pathway: D-ribose 5-phosphate from beta-D-ribopyranose
Step 2 of 2: ribokinase (EC 2.7.1.15). Genes: CSOJ01_00866 (A0A8H6JWU7)
  D-ribose + ATP = D-ribose 5-phosphate + ADP + H(+) [RHEA:13697]
